RNA processing > RNA modification > tRNA methylation > TRM6-TRM61 tRNA adenosine-methyltransferase complex > component TRM6
Olea europaea, MapMan bin assignment (PLAZA 5.0)

Identifier: 16.5.7.1.2
Parent bin: RNA processing > RNA modification > tRNA methylation > TRM6-TRM61 tRNA adenosine-methyltransferase complex

Genes assigned to this bin (2):
- Oeu020873.1
- Oeu054699.1
